MCRS1: predicted functional interactions
Reactome functional interaction network. Organism: Homo sapiens.

MCRS1 has a predicted functional interaction (classifier score) with ASH2L (0.91), BRD3 (0.91), BRD8 (0.91), DPY30 (0.91), ELF2 (0.88), KAT7 (0.94), MBD3 (0.91), RBBP5 (0.91), RUVBL2 (0.89), SETD1A (0.91), SETD1B (0.91), TADA2B (0.93), TADA3 (0.91), TSPYL2 (0.89), YEATS4 (0.89), ZZZ3 (0.91).